Glycerolipid metabolism - Candidatus Brocadia pituitae
KEGG pathway bpit00561
Organism: Candidatus Brocadia pituitae (Prokaryotes > Bacteria > Planctomycetota > Brocadia)
Derived from the reference map by orthology, which does not show that the pathway is active here.
Class: Metabolism > Lipid metabolism

[Reactions]
- 1-Acyl-sn-glycerol 3-phosphate => Phosphatidate. Phosphatidate + CoA <=> 1-Acyl-sn-glycerol 3-phosphate + Acyl-CoA (R02241, EC 2.3.1.51). Catalysed by 1-acyl-sn-glycerol-3-phosphate acyltransferase: BPIT_08320, BPIT_13760.
- D-Glyceraldehyde <=> D-Glycerate. D-Glyceraldehyde + NAD+ + H2O <=> D-Glycerate + NADH + H+ (R01752, EC 1.2.1.3). Catalysed by aldehyde dehydrogenase (NAD+): BPIT_19370.
- Acyl-[acyl-carrier protein] => Acyl phosphate. Acyl-[acyl-carrier protein] + Orthophosphate <=> Acyl phosphate + Acyl-carrier protein (R12240, EC 2.3.1.274). Catalysed by phosphate acyltransferase: BPIT_03060.
